# Cytoskeleton organisation > nuclear dynamics > nuclear shape determination

Organism: Hordeum vulgare
Source: MapMan bin assignment (PLAZA 5.0)

Cytoskeleton organisation > nuclear dynamics > nuclear shape determination > lamin-like protein (CRWN) (2):
Horvu_MOREX_3H01G449300 Horvu_MOREX_6H01G422700

Cytoskeleton organisation > nuclear dynamics > nuclear shape determination > CRWN-interacting protein (KAKU4) (2):
- Horvu_MOREX_2H01G693200
- Horvu_MOREX_7H01G664800

Cytoskeleton organisation > nuclear dynamics > nuclear shape determination > regulatory factor (NEAP) (1):
- Horvu_MOREX_1H01G112400

Cytoskeleton organisation > nuclear dynamics > nuclear shape determination > regulatory factor (SUN3/4/5) (2):
Horvu_MOREX_3H01G309700, Horvu_MOREX_3H01G500400

Identifier: 20.4.3
Parent bin: Cytoskeleton organisation > nuclear dynamics
Child terms with annotated genes: Cytoskeleton organisation > nuclear dynamics > nuclear shape determination > lamin-like protein (CRWN) (2); Cytoskeleton organisation > nuclear dynamics > nuclear shape determination > CRWN-interacting protein (KAKU4) (2); Cytoskeleton organisation > nuclear dynamics > nuclear shape determination > regulatory factor (NEAP) (1); Cytoskeleton organisation > nuclear dynamics > nuclear shape determination > regulatory factor (SUN3/4/5) (2)
